External stimuli response > pathogen > defense mechanisms > defensin activities > defensin (PDF2)
Oropetium thomaeum, MapMan bin assignment (PLAZA 5.0)

Identifier: 26.9.3.2.2
Parent bin: External stimuli response > pathogen > defense mechanisms > defensin activities

Genes assigned to this bin (11):
Ot_Chr1_g02817, Ot_Chr6_gn37185, Ot_Chr6_g12136, Ot_Chr1_g02816, Ot_Chr6_g12135, Ot_Chr1_gn31039, Ot_Chr1_g21755, Ot_Chr9_g13991, Ot_Chr4_g22630, Ot_Chr6_g27677, Ot_Chr7_g24411
